One subsystem of 2093856.3 (emmamglass/ProbioticsAndWomensHealth), a genome-scale metabolic model of Butyricimonas faecalis: 59 reactions and 71 genes.
The model file names no subsystems; reactions are grouped by the subsystem or pathway that their identifiers have in BiGG, VMH, KEGG or MetaCyc, so a group may be only a fragment of its pathway.
The model names genes by KEGG entries, such as len:LEP3755_10520. These are probably homologs, not this organism's own genes.

reaction | equation | compartment | EC | gene rule | PMID
Adenylate Cyclase, Nucleus | ATP → cAMP + PPi + H+ | cytosol | 4.6.1.1 | len:LEP3755_10520 or bof:FQV39_14950 or ter:Tery_3412 or mic:Mic7113_1153 or lvn:BWR22_08240 or fse:DI487_15820 or buy:D8S85_01920 or arp:NIES39_A07050 or oxy:HCG48_15465 or dti:Desti_4098 or sulr:B649_05835 or arp:NIES39_E02730 or oac:Oscil6304_5106 or lfs:HFV01_24045 or lbo:LBWT_16550 or aba:Acid345_2395 or rhz:RHPLAN_22740 or rhl:LPU83_pLPU83d0820 | -
Adenosine 3',5'-Phosphate 5'-Nucleotidohydrolase, Nucleus | H2O + cAMP → AMP + H+ | cytosol | 3.1.4.17, 3.1.4.53 | nic:DSQ20_08145 or ccoh:SAMEA4530647_0482 or dfe:Dfer_0992 | -
Guanylate Cyclase, Nucleus | GTP → cGMP + PPi + H+ | cytosol | 4.6.1.1, 4.6.1.2 | len:LEP3755_10520 or bof:FQV39_14950 or ter:Tery_3412 or mic:Mic7113_1153 or lvn:BWR22_08240 or fse:DI487_15820 or buy:D8S85_01920 or arp:NIES39_A07050 or oxy:HCG48_15465 or dti:Desti_4098 or sulr:B649_05835 or arp:NIES39_E02730 or oac:Oscil6304_5106 or lfs:HFV01_24045 or lbo:LBWT_16550 or aba:Acid345_2395 or rhz:RHPLAN_22740 or rhl:LPU83_pLPU83d0820 | -
Sulfate Adenylyltransferase | APS + PPi → Sulfate + ATP | cytosol | 2.7.7.4 | nde:NIDE0411 or mfn:Ga0123462_0407 or rpd:RPD_1153 or alus:STSP2_00020 or bbt:BBta_6984 or dvn:HQ394_03370 or gpo:GPOL_c14190 | -
Adenylylsulfate Kinase | ATP + APS ⇌ 3-phosphoadenylylsulfate + ADP + H+ | cytosol | 2.7.1.25 | nde:NIDE0411 or rpd:RPD_1153 or alus:STSP2_00020 or bbt:BBta_6984 or dvn:HQ394_03370 or gpo:GPOL_c14190 | -
2'-Deoxyinosine-5'-triphosphate pyrophosphohydrolase | dITP + H2O → dIMP + PPi + 2 H+ | cytosol | 3.6.1.-, 3.6.1.19 | mesq:C7H62_1861 or buy:D8S85_14285 | -
XTP pyrophosphohydrolase | XTP + H2O → XMP + PPi + 2 H+ | cytosol | 3.6.1.-, 3.6.1.19, 3.6.1.66 | mesq:C7H62_1861 or buy:D8S85_14285 | -
Gmp Synthetase | ATP + NH3 + XMP → PPi + AMP + 3 H+ + GMP | cytosol | 6.3.4.1, 6.3.5.2 | chv:CHELV3228_0390 or buy:D8S85_02520 | -
Guanylate Kinase | ATP + H+ + GMP ⇌ ADP + GDP | cytosol | 2.7.4.8 | buy:D8S85_14130 | -
GMP synthase | H2O + ATP + L-Glutamine + XMP → PPi + AMP + L-Glutamate + 3 H+ + GMP | cytosol | 6.3.5.2 | chv:CHELV3228_0390 or buy:D8S85_02520 | -
IMP dehydrogenase | H2O + NAD + IMP ⇌ NADH + H+ + XMP | cytosol | 1.1.1.205 | buy:D8S85_05070 | -
GTP diphosphohydrolase (diphosphate-forming) | H2O + GTP → PPi + 2 H+ + GMP | cytosol | 3.6.1.19, 3.6.1.8 | mesq:C7H62_1861 or buy:D8S85_14285 | -
Inosine 5'-triphosphate pyrophosphohydrolase | H2O + ITP → PPi + 2 H+ + IMP | cytosol | 3.6.1.-, 3.6.1.19, 3.6.1.8 | mesq:C7H62_1861 or buy:D8S85_14285 | -
ADENYLOSUCCINATE-SYNTHASE-RXN | GTP + L-Aspartate + IMP → Adenylosuccinate + Phosphate + GDP + 2 H+ | cytosol | 6.3.4.4 | buy:D8S85_08100 | -
6-N-(1,2-dicarboxyethyl)AMP AMP-lyase | Adenylosuccinate ⇌ AMP + Fumarate | cytosol | 4.3.2.2 | buy:D8S85_04740 | -
6-N-(1,2-Dicarboxyethyl)Amp Amp-Lyase | SAICAR ⇌ Fumarate + AICAR | cytosol | 4.3.2.2 | buy:D8S85_04740 | -
10-Formyltetrahydrofolate:5'-phosphoribosyl-5-amino-4- | 10-Formyltetrahydrofolate + AICAR ⇌ Tetrahydrofolate + FAICAR | cytosol | 2.1.2.3 | buy:D8S85_02335 | -
Phosphoribosylglycinamide Formyltransferase | 10-Formyltetrahydrofolate + GAR ⇌ H+ + Tetrahydrofolate + N-Formyl-GAR | cytosol | 2.1.2.2 | buy:D8S85_12645 | -
Phosphoribosylformylglycinamidine Synthase | N-Formyl-GAR + H2O + ATP + L-Glutamine → 5'-Phosphoribosylformylglycinamidine + ADP + Phosphate + L-Glutamate + H+ | cytosol | 6.3.5.3 | buy:D8S85_02115 | -
Phosphoribosylformylglycinamidine Cyclo-Ligase | ATP + 5'-Phosphoribosylformylglycinamidine ⇌ AIR + ADP + Phosphate + H+ | cytosol | 6.3.3.1 | clt:CM240_2724 or buy:D8S85_09100 | -
IMP 1,2-hydrolase (decyclizing) | FAICAR → IMP + H2O | cytosol | 2.1.2.3, 3.5.4.10 | buy:D8S85_02335 | -
Diphosphate 5-Phospho-Alpha-D-Ribosyltransferase | Guanine + PRPP → PPi + H+ + GMP | cytosol | 2.4.2.22, 2.4.2.7, 2.4.2.8 | buy:D8S85_02120 or buy:D8S85_20415 or paeu:BN889_05176 | -
APS:ATP adenylyltransferase | ATP + APS → AppppA + Sulfate + H+ | cytosol | 2.7.7.53 | ccg:CCASEI_06715 | -
ADP:ATP adenylyltransferase | ATP + ADP → Phosphate + H+ + AppppA | cytosol | 2.7.7.53 | ccg:CCASEI_06715 | -
Deoxyguanosine:orthophosphate ribosyltransferase | Guanine + deoxyribose-1-phosphate → Deoxyguanosine + Phosphate | cytosol | 2.4.2.1, 2.4.2.4 | buy:D8S85_17890 | -
dGTP triphosphohydrolase | H2O + dGTP ⇌ Deoxyguanosine + H+ + Triphosphate | cytosol | 3.1.5.1 | buy:D8S85_08330 | -
Purine Nucleoside Phosphorylase | Adenosine + Phosphate ⇌ Adenine + Ribose 1-phosphate | cytosol | 2.4.2.1 | buy:D8S85_17890 | -
Deoxyadenosine:orthophosphate ribosyltransferase | Adenine + deoxyribose-1-phosphate → Deoxyadenosine + Phosphate | cytosol | 2.4.2.1 | buy:D8S85_17890 | -
Amp Phosphoribohydrolase | H2O + AMP ⇌ alpha-D-Ribose 5-phosphate + Adenine | cytosol | 3.2.2.4 | buy:D8S85_08615 or mve:X875_5280 | -
Adenine aminohydrolase | H2O + H+ + Adenine ⇌ NH3 + HYXN | cytosol | 3.5.4.2 | buy:D8S85_13125 or acin:CBP34_04590 | -
Inosine:Phosphate Alpha-D-Ribosyltransferase | HYXN + Ribose 1-phosphate → Inosine + Phosphate | cytosol | 2.4.2.1, 2.4.2.15 | buy:D8S85_17890 | -
Deoxyinosine:orthophosphate ribosyltransferase | HYXN + deoxyribose-1-phosphate → Deoxyinosine + Phosphate | cytosol | 2.4.2.1, 2.4.2.4 | buy:D8S85_17890 | -
Hypoxanthine Phosphoribosyltransferase | PRPP + HYXN → PPi + H+ + IMP | cytosol | 2.4.2.8 | buy:D8S85_20415 or paeu:BN889_05176 | -
ADENPRIBOSYLTRAN-RXN | PRPP + Adenine → PPi + AMP + H+ | cytosol | 2.4.2.7, 2.4.2.8 | buy:D8S85_20415 or paeu:BN889_05176 | -
Xanthosine:Orthophosphate Ribosyltransferase | XAN + Ribose 1-phosphate → Xanthosine + Phosphate | cytosol | 2.4.2.-, 2.4.2.1 | buy:D8S85_17890 | -
Purine Nucleoside Phosphorylase | Guanine + Ribose 1-phosphate → Guanosine + Phosphate | cytosol | 2.4.2.1, 2.4.2.15 | buy:D8S85_17890 | -
Glutamine Ribosylpyrophosphate 5-Phosphate Amidotransferase | H2O + L-Glutamine + PRPP → 5-Phosphoribosylamine + PPi + L-Glutamate + H+ | cytosol | 2.4.2.14 | buy:D8S85_17805 or buy:D8S85_07145 | -
Phosphoribosylglycinamide Synthetase | ATP + Glycine + 5-Phosphoribosylamine → ADP + Phosphate + H+ + GAR | cytosol | 6.3.4.13 | buy:D8S85_09345 | -
2'-Deoxyadenosine 5'-Triphosphate:Oxydized-Thioredoxin 2'-Oxidoreductase | ATP + trdrd ⇌ H2O + dATP + trdox | cytosol | 1.17.4.2 | cace:CACET_c36640 | -
dATP:pyruvate 2-O-phosphotransferase | Phosphoenolpyruvate + H+ + dADP ⇌ Pyruvate + dATP | cytosol | 2.7.1.40 | buy:D8S85_07355 or mlp:MLM_2537 | -
GTP:pyruvate 2-O-phosphotransferase | GDP + Phosphoenolpyruvate + H+ ⇌ Pyruvate + GTP | cytosol | 2.7.1.40 | buy:D8S85_07355 or mlp:MLM_2537 | -
dATP:pyruvate O2-phosphotransferase | Phosphoenolpyruvate + H+ + dGDP ⇌ Pyruvate + dGTP | cytosol | 2.7.1.40 | buy:D8S85_07355 or mlp:MLM_2537 | -
2'-Deoxyguanosine 5'-triphosphate diphosphohydrolase | H2O + dGTP → dGMP + PPi + 2 H+ | cytosol | 3.6.1.-, 3.6.1.19 | mesq:C7H62_1861 or buy:D8S85_14285 | -
Dgmp Phosphotransferase | ATP + H+ + dGMP ⇌ ADP + dGDP | cytosol | 2.7.4.12, 2.7.4.8 | buy:D8S85_14130 | -
2'-Deoxyguanosine 5'-diphosphate:oxidized-thioredoxin | GDP + trdrd ⇌ H2O + dGDP + trdox | cytosol | 1.17.4.1 | buy:D8S85_14625 | -
2'-Deoxyguanosine 5'-Triphosphate:Oxydized-Thioredoxin 2'-Oxidoreductase | GTP + trdrd ⇌ H2O + dGTP + trdox | cytosol | 1.17.4.2 | cace:CACET_c36640 | -
2'-Deoxyadenosine 5'-diphosphate:oxidized-thioredoxin | ADP + trdrd ⇌ H2O + dADP + trdox | cytosol | 1.17.4.1 | buy:D8S85_14625 | -
Atp:Damp Phosphotransferase | dAMP + ATP + H+ ⇌ ADP + dADP | cytosol | 2.7.4.11, 2.7.4.3 | buy:D8S85_02700 | -
Guanine Deaminase | H2O + H+ + Guanine → NH3 + XAN | cytosol | 3.5.4.3 | buy:D8S85_01015 | -
Xmp:Pyrophosphate Phosphoribosyltransferase | XAN + PRPP → PPi + H+ + XMP | cytosol | 2.4.2.22, 2.4.2.8 | buy:D8S85_02120 or buy:D8S85_20415 or paeu:BN889_05176 | -
Gtp Diphosphokinase | ATP + GTP ⇌ Guanosine 5'-triphosphate,3'-diphosphate + AMP + 2 H+ | cytosol | 2.7.6.5 | buy:D8S85_11455 or buy:D8S85_07310 or buy:D8S85_08110 | -
Guanosine-5'-Triphosphate,3'-Diphosphate Pyrophosphatase | H2O + Guanosine 5'-triphosphate,3'-diphosphate → Phosphate + H+ + Guanosine 3',5'-bis(diphosphate) | cytosol | 3.6.1.11, 3.6.1.40 | abac:LuPra_02613 | -
Guanosine-3',5'-bis(diphosphate) 3'-pyrophosphohydrolase | Guanosine 3',5'-bis(diphosphate) + H2O → PPi + GDP | cytosol | 3.1.7.2 | buy:D8S85_07310 or buy:D8S85_08110 | -
3.6.4.9-RXN | H2O + ATP → ADP + Phosphate + H+ | cytosol | 3.6.1.15, 3.6.1.3, 3.6.1.5 | gst:HW35_00580 or mff:MFFC18_19220 or buy:D8S85_03735 | -
5-carboxyamino-1-(5-phospho-D-ribosyl)imidazole carboxymutase | 5'-Phosphoribosyl-4-carboxy-5-aminoimidazole → 5-phosphoribosyl-5-carboxyaminoimidazole + H+ | cytosol | 5.4.99.18 | buy:D8S85_20410 | -
ATP:carbamate phosphotransferase | ADP + 2 H+ + Carbamoylphosphate → ATP + CO2 + NH3 | cytosol | 2.7.2.2 | buy:D8S85_18560 | -
Phosphoribosylaminoimidazole-Succinocarboxamide Synthetase | ATP + L-Aspartate + 5'-Phosphoribosyl-4-carboxy-5-aminoimidazole → SAICAR + ADP + Phosphate + 2 H+ | cytosol | 6.3.2.6 | buy:D8S85_05195 | -
Adenylokinase | ATP + AMP + H+ ⇌ 2 ADP | cytosol | 2.7.4.3 | buy:D8S85_02700 | -
Ureidoglycine Aminohydrolase | Ureidoglycine + H2O → Ureidoglycolate + NH3 | cytosol | 3.5.3.-, 3.5.3.26 | orz:FNH13_01530 | -

Subsystem: Purine metabolism